EMBL GEMs unicellular cyanobacterium SU2: Glyoxylate and dicarboxylate metabolism
Organism: unicellular cyanobacterium SU2
5 reactions and 8 genes.
The model file names no subsystems; reactions are grouped by the subsystem or pathway that their identifiers have in BiGG, VMH, KEGG or MetaCyc, so a group may be only a fragment of its pathway.

1. Formate Dehydrogenase (ferrocytochrome c6) (periplasm) (FDH6pp)
   Formate [cytosol] + 2 Ferricytochrome c6 [periplasm] → CO2 [cytosol] + H+ [cytosol] + 2 Ferrocytochrome c6 [periplasm]

2. Glycolate oxidase (GLYCTO1), EC 1.1.3.15
   Glycolate + O2 → Glyoxylate + Hydrogen peroxide  (cytosol)
   Genes: WP_085432914.1 or (WP_085435709.1 and WP_085435711.1 and WP_085435900.1) or (WP_085435709.1 and WP_085435711.1 and WP_085436479.1)

3. Glyoxylate dehydrogenase (GLXO3r), EC 1.2.3.5
   Glyoxylate + H2O + O2 → H+ + Hydrogen peroxide + Oxalate  (cytosol)
   Genes: WP_085435918.1

4. Serine-glyoxilate aminotransferase (SPT_syn), EC 2.6.1.45
   Glyoxylate + L-Serine ⇌ Glycine + Hydroxypyruvate  (cytosol)
   Genes: WP_085436059.1

5. Glycine oxidase (GLYO1), EC 1.4.3.19, 1.4.3.3
   Glycine + H2O + O2 → Glyoxylate + Hydrogen peroxide + Ammonium  (cytosol)
   Genes: WP_085435256.1

Genes: WP_085435918.1, WP_085432914.1, WP_085435709.1, WP_085435711.1, WP_085435900.1, WP_085436479.1, WP_085435256.1, WP_085436059.1